Organism: Cucurbita maxima. Proteins placed by automatic annotation (unreviewed entries).

Sub-pathway: sulfite from sulfate
Step 2 of 3: adenylyl-sulfate kinase (EC 2.7.1.25). Genes: LOC111472843 (A0A6J1IFK9), LOC111483165 (A0A6J1J3W8), LOC111482821 (A0A6J1J8X7), LOC111497257 (A0A6J1KNK1)
  adenosine 5'-phosphosulfate + ATP = 3'-phosphoadenylyl sulfate + ADP + H(+) [RHEA:24152]

Pathway: hydrogen sulfide biosynthesis (sulfur metabolism) in Cucurbita maxima.
